Pathway: Viral life cycle - HIV-1 - Paramacrobiotus metropolitanus
KEGG pathway pmeo03250
Organism: Paramacrobiotus metropolitanus (Eukaryotes > Animals > other Ecdysozoa > Tardigrades)
Genes are placed on KEGG's reference pathway by orthology. The organism may not use every step.
Only part of this genome's gene assignments is listed here.
Class: Genetic Information Processing > Information processing in viruses

Interactions and regulation (reference wiring, genes placed by orthology):
- 129602766 [HGS] binds 129586412 [TSG101].
- 129588320 [PPIA]/129588331 [PPIA] binds 129589071 [TRPO3].
- 129589071 [TRPO3] binds 129588320 [PPIA]/129588331 [PPIA].
- 129594085 [RAN] binds 129600923 [XPO1].
- 129580755 [CDK9] phosphorylates 129581136 [WHSC2]/129586263 [COBRA1]/129585110 [TH1L] and 129591565 [SUPT4H1]/129590954 [SUPT5H].

Genes:
- 129588027: furin-like protease kpc-1 isoform X1 [K01349; EC 3.4.21.75]
- 129599114: endoprotease bli-like [K01349; EC 3.4.21.75]
- 129580755: cyclin-dependent kinase 9 [K02211; EC 2.7.11.22, 2.7.11.23]
- 129588320: peptidyl-prolyl cis-trans isomerase-like [K03767; EC 5.2.1.8]
- 129588331: uncharacterized protein LOC129588331 isoform X1 [K03767; EC 5.2.1.8]
- 129594085: GTP-binding nuclear protein Ran [K07936]
- 129588050: peptidyl-prolyl cis-trans isomerase NIMA-interacting 1-like isoform X1 [K09578; EC 5.2.1.8]
- 129581490: SWI/SNF-related matrix-associated actin-dependent regulator of chromatin subfamily B member 1 [K11648]
- 129602766: hepatocyte growth factor-regulated tyrosine kinase substrate [K12182]
- 129586412: ESCRT-I complex subunit TSG101 [K12183]
- 129597745: charged multivesicular body protein 6 [K12195]
- 129592029: programmed cell death 6-interacting protein [K12200]
- 129600923: exportin-1 [K14290]
- 129591565: transcription elongation factor SPT4 [K15171]
- 129590954: transcription elongation factor SPT5 [K15172]
- 129581136: negative elongation factor A [K15179]
- 129586263: negative elongation factor B [K15180]
- 129585110: negative elongation factor C/D [K15181]
- 129588176: RNA polymerase II elongation factor ELL [K15183]
- 129589071: transportin-3 [K15436]
